Tricarboxylic acid cycle in Sphingobium wenxiniae

Class: Carbohydrate metabolism. Proteins placed by automatic annotation (unreviewed entries).

Sub-pathway: isocitrate from oxaloacetate
Step 1 of 2: citrate synthase (unknown stereospecificity) (EC 2.3.3.16); citrate (Si)-synthase (EC 2.3.3.1). Genes: gltA (ATN00_16690, A0A0S3F299), IQ35_01698 (A0A562KGQ6)
  oxaloacetate + acetyl-CoA + H2O = citrate + CoA + H(+) [RHEA:16845]
Step 1 of 2: citrate synthase (unknown stereospecificity) (EC 2.3.3.16); citrate (Si)-synthase (EC 2.3.3.1); 2-methylcitrate synthase (EC 2.3.3.5). Genes: IQ35_01056 (A0A562KKM2)
  oxaloacetate + acetyl-CoA + H2O = citrate + CoA + H(+) [RHEA:16845]
  propanoyl-CoA + oxaloacetate + H2O = (2S,3S)-2-methylcitrate + CoA + H(+) [RHEA:23780]
Step 2 of 2: aconitate hydratase (EC 4.2.1.3); 2-methylisocitrate dehydratase (EC 4.2.1.99). Genes: ATN00_10810 (A0A0S3F4P4), IQ35_03425 (A0A562K4Y2)
  citrate = D-threo-isocitrate [RHEA:10336]
  (2S,3R)-3-hydroxybutane-1,2,3-tricarboxylate = 2-methyl-cis-aconitate + H2O [RHEA:17941]

Sub-pathway: succinate from succinyl-CoA (ligase route)
Step 1 of 1: succinate--CoA ligase (ADP-forming) (EC 6.2.1.5); succinate--CoA ligase (GDP-forming) (EC 6.2.1.4). Genes: sucD (ATN00_19020, A0A0S3F3N3), sucD (IQ35_01714, A0A562KGF8)
  succinate + ATP + CoA = succinyl-CoA + ADP + phosphate [RHEA:17661]
  GTP + succinate + CoA = succinyl-CoA + GDP + phosphate [RHEA:22120]
Step 1 of 1: succinate--CoA ligase (ADP-forming) (EC 6.2.1.5); succinate--CoA ligase (GDP-forming) (EC 6.2.1.4); malate--CoA ligase (EC 6.2.1.9). Genes: sucC (ATN00_17840, A0A0S3F2K8), sucC (IQ35_03776, A0A562K235)
  succinate + ATP + CoA = succinyl-CoA + ADP + phosphate [RHEA:17661]
  GTP + succinate + CoA = succinyl-CoA + GDP + phosphate [RHEA:22120]
  (S)-malate + ATP + CoA = (S)-malyl-CoA + ADP + phosphate [RHEA:26193]

Sub-pathway: fumarate from succinate (eukaryal route)
Step 1 of 1: succinate dehydrogenase (EC 1.3.5.1). Genes: ATN00_18220 (A0A0S3F2I9), ATN00_19040 (A0A0S3F331), IQ35_01710 (A0A562KGH7), IQ35_01519 (A0A562KJ60)
  a quinone + succinate = fumarate + a quinol [RHEA:40523]

Sub-pathway: (S)-malate from fumarate
Step 1 of 1: fumarate hydratase (EC 4.2.1.2). Genes: fumC (ATN00_16400, A0A0S3F1W7), fumC (IQ35_02170, A0A562KDG2)
  (S)-malate = fumarate + H2O [RHEA:12460]

Not placed at a step:
Other members. Genes: ATN00_18225 (A0A0S3F2P0), IQ35_01518 (A0A562KIQ0)
